Phosphatidylglycerol biosynthesis in Kingella kingae ATCC 23330

Class: Phospholipid metabolism. Proteins placed by automatic annotation (unreviewed entries).

Sub-pathway: phosphatidylglycerol from CDP-diacylglycerol
Step 2 of 2: phosphatidylglycerophosphatase (EC 3.1.3.27). Genes: pgpA (HMPREF0476_1631, F5S8U8)
  a 1,2-diacyl-sn-glycero-3-phospho-(1'-sn-glycero-3'-phosphate) + H2O = a 1,2-diacyl-sn-glycero-3-phospho-(1'-sn-glycerol) + phosphate [RHEA:33751]
